AGORA2 Agrobacterium tumefaciens F2: NAD metabolism
Organism: Agrobacterium tumefaciens F2
19 reactions and 22 genes.

1. L-aspartate oxidase (ASPO1), EC 1.4.3.16
   L-aspartate + H2O + O2 -> Hydrogen peroxide + Ammonium + Oxaloacetate  (cytosol)
   Genes: g.23531.CDS.3050
   MetaNetX MNXR81763

2. L-aspartate oxidase (ASPO6), EC 1.4.3.16
   L-aspartate + O2 -> Hydrogen peroxide + H+ + Iminoaspartate  (cytosol)
   Genes: g.23531.CDS.3050
   MetaNetX MNXR81767

3. quinolinate synthase (QULNS), EC 4.1.99.-
   Dihydroxyacetone phosphate + Iminoaspartate -> 2 H2O + phosphate + quinolinate(2-)  (cytosol)
   Genes: 1050720.3.peg.3547
   MetaNetX MNXR84092

4. Nicotinate-Nucleotide Diphosphorylase (Carboxylating) (NNDPR), EC 2.4.2.19
   2 H+ + 5-Phospho-alpha-D-ribose 1-diphosphate + quinolinate(2-) -> CO2 + Nicotinate D-ribonucleotide + Diphosphate  (cytosol)
   Genes: 1050720.3.peg.3545
   Rhea 12736; KEGG R03348; MetaNetX MNXR101980

5. Nicotinate-Nucleotide Adenylyltransferase (NNATr), EC 2.7.7.1, 2.7.7.18
   ATP + H+ + Nicotinate D-ribonucleotide -> Deamino-NAD+ + Diphosphate  (cytosol)
   Genes: 1050720.3.peg.579
   Rhea 22863; KEGG R03005; MetaNetX MNXR101978

6. NAD synthase (nh3) (NADS1), EC 6.3.1.5, 6.3.5.1
   ATP + Deamino-NAD+ + Ammonium -> AMP + H+ + NAD+ + Diphosphate  (cytosol)
   Genes: 1050720.3.peg.2199 or 1050720.3.peg.3743 or 1050720.3.peg.4038
   Rhea 21191; KEGG R00189; MetaNetX MNXR101897

7. NAD Synthase (Glutamine-Hydrolysing) (NADS2), EC 6.3.5.1
   ATP + Deamino-NAD+ + L-glutamine + H2O -> AMP + L-glutamate + H+ + NAD+ + Diphosphate  (cytosol)
   Genes: g.23531.CDS.4720 or g.23531.CDS.2477
   Rhea 24387; KEGG R00257; MetaNetX MNXR97678

8. Nicotinate-nucleotide dimethylbenzimidazole phosphoribosyltransferase (NNDMBRT), EC 2.4.2.21
   5,6-Dimethylbenzimidazole + Nicotinate D-ribonucleotide -> N1-(5-Phospho-alpha-D-ribosyl)-5,6-dimethylbenzimidazole + H+ + Nicotinate  (cytosol)
   Genes: g.23531.CDS.1847
   MetaNetX MNXR3837

9. NAPRTase (NAPRT), EC 2.4.2.11
   H+ + Nicotinate + 5-Phospho-alpha-D-ribose 1-diphosphate -> Nicotinate D-ribonucleotide + Diphosphate  (cytosol)
   Genes: g.23531.CDS.417
   MetaNetX MNXR101910

10. Nicotinate D-Ribonucleotide Phosphohydrolase (NT5C), EC 3.1.3.-, 3.1.3.5
   H2O + Nicotinate D-ribonucleotide -> Nicotinate D-ribonucleoside + phosphate  (cytosol)
   Genes: g.23531.CDS.3794
   Rhea 30938; KEGG R03346; MetaNetX MNXR102027

11. nucleotide phosphatase (NP1_r), EC 2.4.2.1
   H+ + Nicotinate + alpha-D-Ribose 1-phosphate <-> Nicotinate D-ribonucleoside + phosphate  (cytosol)
   Genes: g.23531.CDS.1034 or g.23531.CDS.725
   MetaNetX MNXR3856

12. L-aspartate oxidase (ASPO7), EC 1.4.3.16
   L-aspartate + FMN -> Reduced FMN + H+ + Iminoaspartate  (cytosol)
   Genes: 1050720.3.peg.3546

13. NAD Kinase (NADK), EC 2.7.1.23
   ATP + NAD+ -> ADP + H+ + NADP+  (cytosol)
   Genes: g.23531.CDS.2620
   Rhea 18632; KEGG R00104; MetaNetX MNXR101882

14. NAD kinase (dTTP) (NADK2), EC 2.7.1.23
   dTTP + NAD+ -> dTDP + H+ + NADP+  (cytosol)
   Genes: g.23531.CDS.2620
   MetaNetX MNXR94325

15. nicotinamide-nucleotide adenylyltransferase (NMNAT), EC 2.7.7.1, 2.7.7.18
   ATP + H+ + NMN -> NAD+ + Diphosphate  (cytosol)
   Genes: g.23531.CDS.432
   Rhea 21363; KEGG R00137; MetaNetX MNXR95841

16. NMN phosphatase (NMNPH), EC 3.1.3.2
   ADP + H+ + NMN -> ATP + N-Ribosylnicotinamide  (cytosol)
   Genes: g.23531.CDS.1400
   MetaNetX MNXR4644

17. Purine-Nucleoside Phosphorylase (PNP), EC 2.4.2.-, 2.4.2.1
   phosphate + N-Ribosylnicotinamide <-> H+ + Nicotinamide + alpha-D-Ribose 1-phosphate  (cytosol)
   Genes: g.23531.CDS.1034 or g.23531.CDS.725
   KEGG R02294; MetaNetX MNXR103048

18. nicotinamidase (NNAM), EC 3.5.1.19
   H2O + Nicotinamide -> Nicotinate + Ammonium  (cytosol)
   Genes: g.23531.CDS.1547
   MetaNetX MNXR83458

19. NAD(P) transhydrogenase (B-specific) (THD1), EC 1.6.1.1
   NAD+ + NADPH <-> NADH + NADP+  (cytosol)
   Genes: g.23531.CDS.2410 or g.23531.CDS.545 or g.23531.CDS.132
   MetaNetX MNXR3771